EMBL GEMs Bacillus koreensis DSM 16467: Putative Transporters
Organism: Bacillus koreensis DSM 16467
3 reactions and 2 genes.
The model file names no subsystems; reactions are grouped by the subsystem or pathway that their identifiers have in BiGG, VMH, KEGG or MetaCyc, so a group may be only a fragment of its pathway.

- D-Galactarate [extracellular space] + H+ [extracellular space] <-> D-Galactarate [cytosol] + H+ [cytosol]. D-galactarte transport via proton symport, reversible, encoded by WP_053402385.1.
- D-Glucarate [extracellular space] + H+ [extracellular space] <-> D-Glucarate [cytosol] + H+ [cytosol]. D-glucarate transport via proton symport, reversible, encoded by WP_053402385.1.
- H+ [extracellular space] + Phenylpropanoate [extracellular space] <-> H+ [cytosol] + Phenylpropanoate [cytosol]. 3-phenylpropionate transport via proton symport, reversible, encoded by WP_053400796.1.